NADH dehydrogenase in Candidatus Nitrosarchaeum limnium SFB1

Genome GCA_000204585.1 (Nitrososphaerota); 11 of 15 orthologous groups present.

- NuoB, NADH:ubiquinone oxidoreductase 20 kD subunit (chain B) or related Fe-S oxidoreductase (COG0377; EC 7.1.1.2): Nlim_1190 (EGG41957.1, 174 aa)
  a ubiquinone + NADH + 5 H(+)(in) = a ubiquinol + NAD(+) + 4 H(+)(out)
- NuoD, NADH:ubiquinone oxidoreductase 49 kD subunit (chain D) (COG0649; EC 7.1.1.2): Nlim_1188 (EGG41955.1, 378 aa)
  a ubiquinone + NADH + 5 H(+)(in) = a ubiquinol + NAD(+) + 4 H(+)(out)
- NuoK, NADH:ubiquinone oxidoreductase subunit 11 or 4L (chain K) (COG0713; EC 7.1.1.2): Nlim_1184 (EGG41951.1, 101 aa)
  a ubiquinone + NADH + 5 H(+)(in) = a ubiquinol + NAD(+) + 4 H(+)(out)
- NuoA, NADH:ubiquinone oxidoreductase subunit 3 (chain A) (COG0838; EC 7.1.1.2): Nlim_1191 (EGG41958.1, 110 aa)
  a ubiquinone + NADH + 5 H(+)(in) = a ubiquinol + NAD(+) + 4 H(+)(out)
- NuoJ, NADH:ubiquinone oxidoreductase subunit 6 (chain J) (COG0839; EC 7.1.1.2): Nlim_1185 (EGG41952.1, 170 aa)
  a ubiquinone + NADH + 5 H(+)(in) = a ubiquinol + NAD(+) + 4 H(+)(out)
- NuoC, NADH:ubiquinone oxidoreductase 27 kD subunit (chain C) (COG0852; EC 7.1.1.2): Nlim_1189 (EGG41956.1, 196 aa)
  a ubiquinone + NADH + 5 H(+)(in) = a ubiquinol + NAD(+) + 4 H(+)(out)
- NuoH, NADH:ubiquinone oxidoreductase subunit 1 (chain H) (COG1005; EC 7.1.1.2): Nlim_1187 (EGG41954.1, 432 aa)
  a ubiquinone + NADH + 5 H(+)(in) = a ubiquinol + NAD(+) + 4 H(+)(out)
- NuoN, NADH:ubiquinone oxidoreductase subunit 2 (chain N) (COG1007; EC 7.1.1.2): Nlim_1181 (EGG41948.1, 494 aa)
  a ubiquinone + NADH + 5 H(+)(in) = a ubiquinol + NAD(+) + 4 H(+)(out)
- NuoM, NADH:ubiquinone oxidoreductase subunit 4 (chain M) (COG1008; EC 7.1.1.2): Nlim_1183 (EGG41950.1, 517 aa)
  a ubiquinone + NADH + 5 H(+)(in) = a ubiquinol + NAD(+) + 4 H(+)(out)
- NuoL, Membrane H+-translocase/NADH:ubiquinone oxidoreductase subunit 5 (chain L)/Multisubunit Na+/H+ antiporter, MnhA subunit (COG1009; EC 7.1.1.2): Nlim_1182 (EGG41949.1, 692 aa)
  a ubiquinone + NADH + 5 H(+)(in) = a ubiquinol + NAD(+) + 4 H(+)(out)
- NuoI, Formate hydrogenlyase subunit 6/NADH:ubiquinone oxidoreductase 23 kD subunit (chain I) (COG1143; EC 7.1.1.2): Nlim_1186 (EGG41953.1, 165 aa), Nlim_1229 (EGG41995.1, 180 aa), Nlim_1493 (EGG41694.1, 99 aa), Nlim_1941 (EGG41134.1, 100 aa)
  a ubiquinone + NADH + 5 H(+)(in) = a ubiquinol + NAD(+) + 4 H(+)(out)
Not found in this genome: NuoG (COG1034), NuoF (COG1894), NuoE (COG1905), NDUFA12 (COG3761)
